Organism: Jeotgalibaca arthritidis. Proteins placed by automatic annotation (unreviewed entries).

Sub-pathway: S-adenosyl-L-methionine from L-methionine
Step 1 of 1: methionine adenosyltransferase (EC 2.5.1.6). Genes: metK (G7057_11720, A0A6G7KCP6)
  L-methionine + ATP + H2O = S-adenosyl-L-methionine + phosphate + diphosphate [RHEA:21080]

Pathway: S-adenosyl-L-methionine biosynthesis (amino-acid biosynthesis) in Jeotgalibaca arthritidis.
